A KEGG organism pathway
Organism: Candidatus Kaistella beijingensis (Prokaryotes > Bacteria > Bacteroidota > Kaistella)
Projected from a reference pathway through KEGG orthologs, so not all of it need apply to this organism.

[Reaction sequence 1 (genes listed for only part of it)]
1. Propanoyl-CoA => (S)-Methylmalonyl-CoA. Reaction R01859. No gene is listed for this step.
2. (S)-Methylmalonyl-CoA <=> (R)-Methylmalonyl-CoA. (R)-Methylmalonyl-CoA <=> (S)-Methylmalonyl-CoA (R02765, EC 5.1.99.1). Catalysed by methylmalonyl-CoA/ethylmalonyl-CoA epimerase: mce (J4771_03310).
3. (R)-Methylmalonyl-CoA <=> Succinyl-CoA (R00833, EC 5.4.99.2). Catalysed by methylmalonyl-CoA mutase: J4771_02765, scpA (J4771_08645).

[Further reactions]
(Z)-But-2-ene-1,2,3-tricarboxylate <=> (2S,3R)-3-Hydroxybutane-1,2,3-tricarboxylate. (2S,3R)-3-Hydroxybutane-1,2,3-tricarboxylate <=> (Z)-But-2-ene-1,2,3-tricarboxylate + H2O (R04425, EC 4.2.1.99). Catalysed by aconitate hydratase A / 2-methylisocitrate dehydratase: J4771_10040.
(2S,3R)-3-Hydroxybutane-1,2,3-tricarboxylate <=> Succinate. (2S,3R)-3-Hydroxybutane-1,2,3-tricarboxylate <=> Pyruvate + Succinate (R00409, EC 4.1.3.30). Catalysed by isocitrate/methylisocitrate lyase: aceA (J4771_12470).
Propanoyl-CoA <=> Propionyladenylate. Propionyladenylate + CoA <=> AMP + Propanoyl-CoA (R00926, EC 6.2.1.1, 6.2.1.17). Catalysed by acetyl-CoA synthetase: acs (J4771_00745); propionyl-CoA synthetase: J4771_00750.
Propionyladenylate <=> Propanoate. ATP + Propanoate <=> Diphosphate + Propionyladenylate (R01354, EC 6.2.1.1, 6.2.1.17). Catalysed by acetyl-CoA synthetase: acs; propionyl-CoA synthetase: J4771_00750.
Thiamin diphosphate + 2-Oxobutanoate => 2-(alpha-Hydroxypropyl)thiamine diphosphate. 2-Oxobutanoate + Thiamin diphosphate <=> 2-(alpha-Hydroxypropyl)thiamine diphosphate + CO2 (R10996, EC 1.2.4.4). Catalysed by 2-oxoisovalerate dehydrogenase E1 component: J4771_02520.
2-(alpha-Hydroxypropyl)thiamine diphosphate + Enzyme N6-(lipoyl)lysine <=> Enzyme N6-(S-propyldihydrolipoyl)lysine + Thiamin diphosphate (R10997, EC 1.2.4.4). Catalysed by 2-oxoisovalerate dehydrogenase E1 component: J4771_02520.
Enzyme N6-(dihydrolipoyl)lysine => Enzyme N6-(lipoyl)lysine. Enzyme N6-(dihydrolipoyl)lysine + NAD+ <=> Enzyme N6-(lipoyl)lysine + NADH + H+ (R07618, EC 1.8.1.4). Catalysed by dihydrolipoyl dehydrogenase: lpdA (J4771_01690), lpdA (J4771_03485).
Acetyl-CoA => Malonyl-CoA. ATP + Acetyl-CoA + HCO3- <=> ADP + Orthophosphate + Malonyl-CoA (R00742, EC 6.4.1.2). Catalysed by acetyl-CoA carboxylase, biotin carboxylase subunit: accC (J4771_11620); acetyl-CoA carboxylase carboxyl transferase subunit alpha: J4771_11670; acetyl-CoA carboxylase carboxyl transferase subunit beta: accD (J4771_09590); acetyl-CoA carboxylase biotin carboxyl carrier protein: accB (J4771_11615).
Succinate <=> Succinyl-CoA. ATP + Succinate + CoA <=> ADP + Orthophosphate + Succinyl-CoA (R00405, EC 6.2.1.5). Catalysed by succinyl-CoA synthetase alpha subunit: sucD (J4771_06265); succinyl-CoA synthetase beta subunit: sucC (J4771_11035).

This pathway is Propanoate metabolism - Candidatus Kaistella beijingensis.
KEGG pathway kbe00640
Class: Metabolism > Carbohydrate metabolism
